# Pinene, camphor and geraniol degradation - Ponticoccus alexandrii
KEGG pathway palx00907
Organism: Ponticoccus alexandrii (Prokaryotes > Bacteria > Alphaproteobacteria > Ponticoccus)
The steps and any description are KEGG's general ones. This genome's genes are matched to them by orthology.
Class: Metabolism > Metabolism of terpenoids and polyketides

Reactions:
3-Hydroxy-3-(4-methylpent-3-en-1-yl)glutaryl-CoA => 7-Methyl-3-oxo-6-octenoyl-CoA. 3-Hydroxy-3-(4-methylpent-3-en-1-yl)glutaryl-CoA <=> 7-Methyl-3-oxo-6-octenoyl-CoA + Acetate (R08090, EC 4.1.3.4). Catalysed by hydroxymethylglutaryl-CoA lyase: GQA70_21995, GQA70_22900, GQA70_11105.
(2E)-5-Methylhexa-2,4-dienoyl-CoA => 3-Hydroxy-5-methylhex-4-enoyl-CoA. (2E)-5-Methylhexa-2,4-dienoyl-CoA + H2O <=> 3-Hydroxy-5-methylhex-4-enoyl-CoA (R08093, EC 4.2.1.17). Catalysed by 3-hydroxyacyl-CoA dehydrogenase / enoyl-CoA hydratase / 3-hydroxybutyryl-CoA epimerase: GQA70_11775.
3-Hydroxy-5-methylhex-4-enoyl-CoA => 5-Methyl-3-oxo-4-hexenoyl-CoA. 3-Hydroxy-5-methylhex-4-enoyl-CoA + NAD+ <=> 5-Methyl-3-oxo-4-hexenoyl-CoA + NADH + H+ (R08094, EC 1.1.1.35). Catalysed by 3-hydroxyacyl-CoA dehydrogenase / enoyl-CoA hydratase / 3-hydroxybutyryl-CoA epimerase: GQA70_11775.
cis-2-Methyl-5-isopropylhexa-2,5-dienoyl-CoA => 3-Hydroxy-2,6-dimethyl-5-methylene-heptanoyl-CoA. cis-2-Methyl-5-isopropylhexa-2,5-dienoyl-CoA + H2O <=> 3-Hydroxy-2,6-dimethyl-5-methylene-heptanoyl-CoA (R06411, EC 4.2.1.17). Catalysed by 3-hydroxyacyl-CoA dehydrogenase / enoyl-CoA hydratase / 3-hydroxybutyryl-CoA epimerase: GQA70_11775.
trans-2-Methyl-5-isopropylhexa-2,5-dienoyl-CoA => 3-Hydroxy-2,6-dimethyl-5-methylene-heptanoyl-CoA. trans-2-Methyl-5-isopropylhexa-2,5-dienoyl-CoA + H2O <=> 3-Hydroxy-2,6-dimethyl-5-methylene-heptanoyl-CoA (R06412, EC 4.2.1.17). Catalysed by 3-hydroxyacyl-CoA dehydrogenase / enoyl-CoA hydratase / 3-hydroxybutyryl-CoA epimerase: GQA70_11775.
